# Araip.W5H5G targets

Organism: Arachis ipaensis
Source: PlantRegMap
Method: promoter motif matches that lie in conserved elements or pass the FunTFBS conservation filter

Targets with a functional binding site (FunTFBS) (14):
Araip.L2SQL, Araip.30GLH, Araip.YT59H, Araip.21GC3, Araip.8D0JV, Araip.1Y703, Araip.BGI98, Araip.Q40RL, Araip.ZRU67, Araip.57QC7, Araip.S9EHS, Araip.53RZ9, Araip.CLK0K, Araip.W9HXX

Targets with a motif in a conserved element (113):
Araip.0B9ST, Araip.0JY6V, Araip.10U6A, Araip.11YG0, Araip.36X0Y, Araip.37ILQ, Araip.3GK67, Araip.3R87M, Araip.40BP3, Araip.41X2Z, Araip.433VX, Araip.44SH7, Araip.4V5MM, Araip.4XU7T, Araip.5306Z, Araip.58L40, Araip.5MW6R, Araip.5QK88, Araip.5TX82, Araip.5V5V3, Araip.61VDI, Araip.63H3C, Araip.6D55B, Araip.6S70L, Araip.7944J,
Araip.7YZ6A, Araip.88RV1, Araip.8PA0T, Araip.96R4X, Araip.98IJ0, Araip.99S6Y, Araip.9A4Q4, Araip.9V46Z, Araip.A222C, Araip.A5V2S, Araip.AP706, Araip.BU5N7, Araip.BX1V3, Araip.C5U3A, Araip.CA049, Araip.CF54H, Araip.DF0SM, Araip.EFK2L, Araip.F09QG, Araip.F0F72, Araip.F1N88, Araip.F2177, Araip.F2Z9G, Araip.F3L7U, Araip.G04W3,
Araip.G3NKR, Araip.H5LMW, Araip.H5UA4, Araip.HGN3R, Araip.I9DT0, Araip.IBP0A, Araip.IC1YQ, Araip.IG21E, Araip.J0JMG, Araip.JNX15, Araip.JV5S5, Araip.K222Y, Araip.K2TUF, Araip.K3LML, Araip.K5DNU, Araip.KA2YS, Araip.LB7SL, Araip.LE7UX, Araip.LGP57, Araip.M2HPY, Araip.MCM4X, Araip.MJM6V, Araip.MXD2U, Araip.N6TB9, Araip.N7RV8,
Araip.N987A, Araip.NCJ35, Araip.PA8JR, Araip.Q47NS, Araip.Q5RAQ, Araip.Q8I1A, Araip.Q98Y2, Araip.QE9ZU, Araip.QRE78, Araip.R3FCH, Araip.R66IE, Araip.R88PE, Araip.S7EMI, Araip.S7NNV, Araip.S7S6U, Araip.ST456, Araip.TD1JT, Araip.TLI72, Araip.U24B2, Araip.U5NBJ, Araip.U5T65, Araip.V6XXN, Araip.V9LPA, Araip.W3GKN, Araip.W9A0L,
Araip.WH63F, Araip.WY2KJ, Araip.X0GGN, Araip.X1F3R, Araip.X1TLV, Araip.X3MVE, Araip.X53Q3, Araip.X5UU2, Araip.XI8EQ, Araip.YIH0B, Araip.YYM8X, Araip.Z6UI1, Araip.ZGL70
